Organism: Digitaria exilis
Source: MapMan bin assignment (PLAZA 5.0)

Genes assigned to this bin (2):
- Dexi9B01G0048570
- Dexi9A01G0049100

MapMan bin: Protein homeostasis > ubiquitin-proteasome system > ubiquitin-fold protein deconjugation > RUB deconjugation > COP9 signalosome complex > component CSN1
Identifier: 19.2.3.3.1.1
Parent bin: Protein homeostasis > ubiquitin-proteasome system > ubiquitin-fold protein deconjugation > RUB deconjugation > COP9 signalosome complex
